Urea cycle in Fusarium graminearum PH-1

Class: Nitrogen metabolism. Proteins placed by automatic annotation (unreviewed entries).

Sub-pathway: L-ornithine and urea from L-arginine
Step 1 of 1: arginase (EC 3.5.3.1). Genes: FGRAMPH1_01T20909 (I1S2H3)
  L-arginine + H2O = urea + L-ornithine [RHEA:20569]
